# Glycosphingolipid biosynthesis - lacto and neolacto series - Anopheles maculipalpis
KEGG pathway amap00601
Organism: Anopheles maculipalpis (Eukaryotes > Animals > Insects > Diptera)
The steps and any description are KEGG's general ones. This genome's genes are matched to them by orthology.
Only part of this genome's gene assignments is listed here.
Class: Metabolism > Glycan biosynthesis and metabolism

[Reactions]
Paragloboside => IV4Gala-nLc4-Cer. UDP-D-galactose + Paragloboside <=> UDP + IV4Gala-nLc4-Cer (R11375, EC 2.4.1.228). Catalysed by lactosylceramide 4-alpha-galactosyltransferase: 126564935, 126564955.
